Organism: Mus musculus (translated from human by orthology)
Evidence: text mining, prediction, high-throughput screens or automatic expansion of pathway diagrams; not curated as such by hand

Text-mined or predicted regulation:
Transcription factors without a cited paper, each regulates transcription of [this gene product]: Cebpa, Ctcf, Egr1, Foxa1, Gata2, Gata3, Hnf4a, Mitf, Stat1, Tfap2c [PAZAR, DoRothEA confidence D]; Max, Nanog [ENCODE-distal]

Target: Ccdc190
Identifier: Q3URK1
Protein name: Coiled-coil domain-containing protein 190